Lysine metabolism in Sulfurospirillum deleyianum DSM 6946
Subsystem of EMBL GEMs Sulfurospirillum deleyianum DSM 6946, a genome-scale metabolic model of Sulfurospirillum deleyianum DSM 6946. It holds 6 reactions and 3 genes.
The model file names no subsystems; reactions are grouped by the subsystem or pathway that their identifiers have in BiGG, VMH, KEGG or MetaCyc, so a group may be only a fragment of its pathway.

- L-Lysine + O2 → CO2 + H+ + H2O + 5-Aminopentanamide in the cytosol. Lysine oxygenase (EC 1.13.12.2), no gene assigned.
- H2O + 5-Aminopentanamide → 5-Aminopentanoate + Ammonia in the cytosol. APENTAMAH (EC 3.5.1.30), encoded by WP_012855852.1.
- 2-Oxoglutarate + 5-Aminopentanoate ⇌ L-Glutamate + 5-Oxopentanoate in the cytosol. 5-aminopentanoate:2-oxoglutarate aminotransferase (EC 2.6.1.48), no gene assigned.
- H2O + NAD+ + 5-Oxopentanoate → 2 H+ + NADH + Glutarate in the cytosol. Glutarate-semialdehyde:NAD+ oxidoreductase (EC 1.2.1.20), encoded by WP_012856058.1.
- ATP + CoA + Glutarate → ADP + Phosphate + Glutaryl-CoA in the cytosol. Glutaryl-CoA synthetase (EC 6.2.1.6), encoded by WP_012856868.1.
- FAD + H+ + Glutaryl-CoA → Crotonoyl-CoA + CO2 + FADH2 in the cytosol. Glutaryl-CoA dehydrogenase (citosol) (EC 1.3.99.7), no gene assigned.